# Base excision repair - Microbacterium suwonense
KEGG pathway msuw03410
Organism: Microbacterium suwonense (Prokaryotes > Bacteria > Actinomycetota > Microbacterium)
Projected from a reference pathway through KEGG orthologs, so not all of it need apply to this organism.
Class: Genetic Information Processing > Replication and repair

Genes
ung (GCM10025863_13120): uracil-DNA glycosylase [K03648; EC 3.2.2.27]
GCM10025863_12260: hypothetical protein [K03575; EC 3.2.2.31]
GCM10025863_27140: hypothetical protein [K03652; EC 3.2.2.21]
mutM (GCM10025863_10720): formamidopyrimidine-DNA glycosylase [K10563; EC 3.2.2.23, 4.2.99.18]
GCM10025863_15900: formamidopyrimidine-DNA glycosylase [K10563; EC 3.2.2.23, 4.2.99.18]
GCM10025863_07490: formamidopyrimidine-DNA glycosylase [K05522; EC 3.2.2.-, 4.2.99.18]
nei (GCM10025863_31540): putative endonuclease 8 2 [K05522; EC 3.2.2.-, 4.2.99.18]
GCM10025863_16980: hypothetical protein [K13529; EC 3.2.2.21]
GCM10025863_22270: DNA-3-methyladenine glycosylase I [K01246; EC 3.2.2.20]
GCM10025863_03250: hypothetical protein [K01142; EC 3.1.11.2]
xth (GCM10025863_28200): exodeoxyribonuclease III [K01142; EC 3.1.11.2]
GCM10025863_09180: hypothetical protein [K02335; EC 2.7.7.7]
ligA (GCM10025863_10090): DNA ligase [K01972; EC 6.5.1.2]
